Galactose metabolism in Helicobacter muridarum

Class: Carbohydrate metabolism. Proteins placed by automatic annotation (unreviewed entries).

Member: UDP-glucose 4-epimerase (EC 5.1.3.2). Genes: galE_2 (NCTC12714_01602, A0A099TVP7), galE_1 (NCTC12714_00644, A0A377PSM8)
  UDP-alpha-D-glucose = UDP-alpha-D-galactose [RHEA:22168]
